Organism: Musa acuminata
Source: MapMan bin assignment (PLAZA 5.0)

Genes assigned to this bin (2):
- Ma08_g03640
- Ma09_g02760

MapMan bin: Photosynthesis > photophosphorylation > photosystem II > LHC-II complex > component LHCb4
Identifier: 1.1.1.1.2
Parent bin: Photosynthesis > photophosphorylation > photosystem II > LHC-II complex
